GMP biosynthesis in Weissella minor

Class: Purine metabolism. Proteins placed by automatic annotation (unreviewed entries).

Sub-pathway: GMP from XMP (L-Gln route)
Step 1 of 1: GMP synthase (glutamine-hydrolyzing) (EC 6.3.5.2). Genes: guaA (IV67_GL000988, A0A0R2JP52)
  XMP + L-glutamine + ATP + H2O = GMP + L-glutamate + AMP + diphosphate + 2 H(+) [RHEA:11680]
